L-serine biosynthesis in Thalassospira xianhensis MCCC 1A02616

Class: Amino-acid biosynthesis. Proteins placed by automatic annotation (unreviewed entries).

Sub-pathway: L-serine from 3-phospho-D-glycerate
Step 1 of 3: phosphoglycerate dehydrogenase (EC 1.1.1.95); 2-oxoglutarate reductase (EC 1.1.1.399). Genes: TH5_06000 (A0A367UFA0)
  (2R)-3-phosphoglycerate + NAD(+) = 3-phosphooxypyruvate + NADH + H(+) [RHEA:12641]
  (R)-2-hydroxyglutarate + NAD(+) = 2-oxoglutarate + NADH + H(+) [RHEA:49612]
Step 2 of 3: phosphoserine transaminase (EC 2.6.1.52). Genes: TH5_18960 (A0A367UC15)
  O-phospho-L-serine + 2-oxoglutarate = 3-phosphooxypyruvate + L-glutamate [RHEA:14329]
Step 3 of 3: phosphoserine phosphatase (EC 3.1.3.3). Genes: TH5_16025 (A0A367U9X1)
  O-phospho-D-serine + H2O = D-serine + phosphate [RHEA:24873]
  O-phospho-L-serine + H2O = L-serine + phosphate [RHEA:21208]
